A KEGG organism pathway
Organism: Lynx rufus (bobcat) (Eukaryotes > Animals > Mammals > Carnivora)
Projected from a reference pathway through KEGG orthologs, so not all of it need apply to this organism.

[Interactions and regulation (reference wiring, genes placed by orthology)]
* CUBN binds AMN.
* Cyanocobalamin/Methylcobalamin/Cobamide coenzyme binds the complex of CBLIF + CUBN.
* CBLIF binds Cyanocobalamin/Methylcobalamin/Cobamide coenzyme.
* CBLIF dissociates from Cyanocobalamin/Methylcobalamin/Cobamide coenzyme.
* Cyanocobalamin/Methylcobalamin/Cobamide coenzyme binds MMACHC.
* TCN2 binds Cyanocobalamin/Methylcobalamin/Cobamide coenzyme.
* Retinol binds 124526439 [RBP2].

[Genes]
* LRAT (124520620): phosphatidylcholine-retinol O-acyltransferase [K00678; EC 2.3.1.135]
* BTD (124526160): biotinidase [K01435; EC 3.5.1.12]
* ABCC1 (124517880): multidrug resistance-associated protein 1 isoform X1 [K05665; EC 7.6.2.3]
* ABCD4 (124512037): ATP-binding cassette, subfamily D (ALD), member 4 [K05678; EC 7.6.2.8]
* APOA1 (124504796): apolipoprotein A-I [K08757]
* APOA4 (124504797): apolipoprotein A-IV [K08760]
* AWAT2 (124521536): diacylglycerol O-acyltransferase 2-like protein 4 [K11156; EC 2.3.1.75, 2.3.1.76]
* SCARB1 (124522014): scavenger receptor class B member 1 isoform X1 [K13885]
* PNLIP (124506747): pancreatic triacylglycerol lipase [K14073; EC 3.1.1.3]
* SLC5A6 (124503296): solute carrier family 5 (sodium-dependent multivitamin transporter), member 6 [K14386]
* APOB (124502921): apolipoprotein B [K14462]
* 124505601: glutamate carboxypeptidase II (folate hydrolase 1) [K14592; EC 3.4.17.21]
* SLC19A1 (124526221): solute carrier family 19 (folate transporter), member 1 [K14609]
* 124523228: solute carrier family 23 member 1-like [K14611]
* SLC46A1 (124513030): MFS transporter, PCFT/HCP family, solute carrier family 46 (folate transporter), member 1 [K14613]
* CBLIF (124504698): gastric intrinsic factor [K14615]
* CUBN (124501620): cubilin [K14616]
* LMBRD1 (124528525): LMBR1 domain-containing protein 1 [K14617]
* MMACHC (124515455): cyanocobalamin reductase (cyanide-eliminating) / alkylcobalamin dealkylase [K14618; EC 1.16.1.6, 2.5.1.151]
* TCN2 (124518244): transcobalamin-2 [K14619]
* SLC52A3 (124503212): riboflavin transporter 2 [K14620]
* PLB1 (124503970): phospholipase B1, membrane-associated-like [K14621; EC 3.1.1.4, 3.1.1.5]
* 124526439: retinol binding protein 2 [K14622]
* AMN (124512226): protein amnionless [K18259]

Name of this pathway: Vitamin digestion and absorption - Lynx rufus (bobcat)
KEGG pathway lruf04977
Class: Organismal Systems > Digestive system
